EMBL GEMs Leisingera methylohalidivorans DSM 14336 DSM 14336 MB2: Folate Metabolism
Organism: Leisingera methylohalidivorans DSM 14336 DSM 14336 MB2
14 reactions and 14 genes.
The model file names no subsystems; reactions are grouped by the subsystem or pathway that their identifiers have in BiGG, VMH, KEGG or MetaCyc, so a group may be only a fragment of its pathway.

- Glycolaldehyde + H2O + NAD+ -> Glycolate + 2 H+ + NADH in the cytosol. Glycolaldehyde dehydrogenase (EC 1.2.1.21), encoded by WP_024088375.1 or WP_024091502.1 or WP_044008447.1.
- ATP + 2 Amino 4 hydroxy 6 hydroxymethyl 7 8 dihydropteridine -> AMP + H+ + 2 Amino 4 hydroxy 6 hydroxymethyl 7 8 dihydropteridine diphosphate in the cytosol. 2-amino-4-hydroxy-6-hydroxymethyldihydropteridine diphosphokinase, encoded by WP_044008291.1.
- 4-Aminobenzoate + 2 Amino 4 hydroxy 6 hydroxymethyl 7 8 dihydropteridine diphosphate -> Dihydropteroate + Diphosphate in the cytosol. Dihydropteroate synthase (EC 2.5.1.15), encoded by WP_024090930.1 or WP_044008291.1.
- 5,10-Methylenetetrahydrofolate + NADP+ <-> 5,10-Methenyltetrahydrofolate + NADPH in the cytosol. Methylenetetrahydrofolate dehydrogenase (NADP) (EC 1.5.1.5), encoded by WP_024090985.1.
- H2O + 5,10-Methenyltetrahydrofolate <-> 10-Formyltetrahydrofolate + H+ in the cytosol. Methenyltetrahydrofolate cyclohydrolase (EC 3.5.4.9), encoded by WP_024090985.1 or WP_024090987.1.
- 10-Formyltetrahydrofolate + H2O -> Formate + H+ + 5,6,7,8-Tetrahydrofolate in the cytosol. Formyltetrahydrofolate deformylase (EC 3.5.1.10), encoded by WP_024090522.1.
- ATP + Formate + 5,6,7,8-Tetrahydrofolate -> 10-Formyltetrahydrofolate + ADP + Phosphate in the cytosol. Formate-tetrahydrofolate ligase (EC 6.3.4.3), encoded by WP_024090987.1.
- H2O + 5,10-Methenyltetrahydrofolate -> 5-Formyltetrahydrofolate + H+ in the cytosol. Tetrahydrofolate aminomethyltransferase (EC 2.1.2.10), encoded by WP_024089692.1.
- 5-Formyltetrahydrofolate + H+ -> H2O + 5,10-Methenyltetrahydrofolate in the cytosol. Aminomethyltransferase (EC 2.1.2.10), encoded by WP_024089480.1 or WP_024091952.1.
- 5-Formyltetrahydrofolate + ATP -> ADP + 5,10-Methenyltetrahydrofolate + Phosphate in the cytosol. 5 formethyltetrahydrofolate cyclo ligase (EC 6.3.3.2), encoded by WP_024089480.1.
- 5,10-Methylenetetrahydrofolate + NAD+ -> 5,10-Methenyltetrahydrofolate + NADH in the cytosol. Methylenetetrahydrofolate dehydrogenase  NAD (EC 1.5.1.15), encoded by WP_024088945.1.
- 2 H+ + 5,10-Methylenetetrahydrofolate + NADH -> 5-Methyltetrahydrofolate + NAD+ in the cytosol. 5,10-methylenetetrahydrofolate reductase (NADH) (EC 1.5.1.20), encoded by WP_044008347.1.
- H+ + 5,10-Methylenetetrahydrofolate + NADH -> 5-Methyltetrahydrofolate + NAD+ in the cytosol. 5,10-methylenetetrahydrofolate reductase (NADH) (EC 1.5.1.20), encoded by WP_044008347.1.
- 2 H+ + 5,10-Methylenetetrahydrofolate + NADPH -> 5-Methyltetrahydrofolate + NADP+ in the cytosol. 5 10 methylenetetrahydrofolatereductase  NADPH (EC 1.5.1.20), encoded by WP_044008436.1.